Glyoxylate and dicarboxylate metabolism in Leishmania donovani
Subsystem of Path2Models BMID000000142254, a genome-scale metabolic model of Leishmania donovani. It holds 13 reactions and 18 genes.
The model assigns no subsystems; reactions are grouped by the KEGG pathway of their KEGG reaction, so a group may be only a fragment of its pathway. Arrows are two-way because the pipeline did not curate directions.

1. isocitrate hydro-lyase (cis-aconitate-forming) (MNXR30609_i), EC 4.2.1.3
   H2O + cis-aconitate(3-) <=> isocitrate(3-)  (intracellular)
   Genes: LDBPK_180510

2. citrate hydro-lyase (cis-aconitate-forming) (MNXR443_i), EC 4.2.1.3, 4.2.1.4
   H2O + cis-aconitate(3-) <=> citrate  (intracellular)
   Genes: LDBPK_180510

3. acetyl-CoA:oxaloacetate C-acetyltransferase (thioester-hydrolysing) (MNXR1298_i), EC 2.3.3.1, 2.3.3.3, 4.1.3.7
   H2O + acetyl-CoA(4-) + oxaloacetate <=> H(+) + CoA + citrate  (intracellular)
   Genes: LDBPK_180700

4. L-Glutamate:ammonia ligase (ADP-forming) (MNXR32767_i), EC 6.3.1.2
   H(+) + L-glutamine zwitterion + ADP + phosphate <=> NH4(+) + ATP + L-glutamate  (intracellular)
   Genes: LDBPK_060370

5. glycine synthase (MNXR2758_i), EC 1.4.4.2, 1.8.1.4, 2.1.2.10
   glycine + (6S)-5,6,7,8-tetrahydrofolate + NAD(+) <=> NADH(2-) + CO(2) + NH4(+) + (6R)-5,10-methylenetetrahydrofolate  (intracellular)
   Genes: LDBPK_354790 or LDBPK_364000

6. 5,10-Methylenetetrahydrofolate:glycine hydroxymethyltransferase (MNXR2619_i), EC 2.1.2.1
   (6R)-5,10-methylenetetrahydrofolate + H2O + glycine <=> L-serine + (6S)-5,6,7,8-tetrahydrofolate  (intracellular)
   Genes: LDBPK_141400 or LDBPK_282530 or LDBPK_364000

7. L-Serine:glyoxylate aminotransferase (MNXR5465_i), EC 2.6.1.45
   L-serine + glyoxylate <=> glycine + 3-hydroxypyruvate  (intracellular)
   Genes: LDBPK_141400 or LDBPK_282530

8. (S)-malate:NAD+ oxidoreductase (MNXR3464_i), EC 1.1.1.299, 1.1.1.37, 1.1.1.38
   H(+) + NADH(2-) + oxaloacetate <=> NAD(+) + (S)-malate  (intracellular)
   Genes: LDBPK_190710 or LDBPK_340140 or LDBPK_340150 or LDBPK_340160 or LDBPK_340170

9. (R)-Methylmalonyl-CoA CoA-carbonylmutase (MNXR3604_i), EC 5.4.99.2
   succinyl-CoA(5-) <=> (R)-methylmalonyl-CoA(5-)  (intracellular)
   Genes: LDBPK_270310

10. Methylmalonyl-CoA epimerase (MNXR3601_i), EC 5.1.99.1
   (R)-methylmalonyl-CoA(5-) <=> (S)-methylmalonyl-CoA(5-)  (intracellular)
   Genes: LDBPK_260030

11. Propanoyl-CoA:carbon-dioxide ligase (ADP-forming) (MNXR4384_i), EC 6.4.1.3
   H(+) + (S)-methylmalonyl-CoA(5-) + ADP + phosphate <=> ATP + bicarbonate + propionyl-CoA(4-)  (intracellular)
   Genes: LDBPK_010050 or LDBPK_280250 or LDBPK_280260

12. (2S)-ethylmalonyl-CoA epimerase (MNXR61288_i), EC 5.1.99.1
   (2S)-ethylmalonyl-CoA <=> (S)-ethylmalonyl-CoA  (intracellular)
   Genes: LDBPK_260030

13. D-Ribulose 1,5-bisphosphate oxygenase (MNXR13127_i), EC 4.1.1.-, 4.1.1.39
   2 H(+) + 3-phospho-D-glycerate + 2-phosphonatoglycolate(3-) <=> D-ribulose 1,5-bisphosphate(4-) + dioxygen  (intracellular)
   Genes: LDBPK_353070

Genes: LDBPK_180510, LDBPK_180700, LDBPK_190710, LDBPK_340140, LDBPK_340150, LDBPK_340160, LDBPK_340170, LDBPK_060370, LDBPK_141400, LDBPK_282530, LDBPK_364000, LDBPK_270310, LDBPK_260030, LDBPK_010050, LDBPK_280250, LDBPK_280260, LDBPK_354790, LDBPK_353070